Organism: Ereboglobus luteus. Proteins placed by automatic annotation (unreviewed entries).

Sub-pathway: GMP from XMP (L-Gln route)
Step 1 of 1: GMP synthase (glutamine-hydrolyzing) (EC 6.3.5.2). Genes: guaA (CKA38_10165, A0A2U8E701)
  XMP + L-glutamine + ATP + H2O = GMP + L-glutamate + AMP + diphosphate + 2 H(+) [RHEA:11680]

Pathway: GMP biosynthesis (purine metabolism) in Ereboglobus luteus.
